A KEGG organism pathway
Organism: Microbacterium foliorum (Prokaryotes > Bacteria > Actinomycetota > Microbacterium)
Derived from the reference map by orthology, which does not show that the pathway is active here.

[Reactions]
- L-Aspartate => 4-Phospho-L-aspartate. ATP + L-Aspartate <=> ADP + 4-Phospho-L-aspartate (R00480, EC 2.7.2.4). Catalysed by aspartate kinase: DXT68_12720.
- Pyruvate + L-Aspartate 4-semialdehyde => (2S,4S)-4-Hydroxy-2,3,4,5-tetrahydrodipicolinate. L-Aspartate 4-semialdehyde + Pyruvate <=> (2S,4S)-4-Hydroxy-2,3,4,5-tetrahydrodipicolinate + H2O (R10147, EC 4.3.3.7). Catalysed by 4-hydroxy-tetrahydrodipicolinate synthase: DXT68_15680, dapA (DXT68_07040).
- (2S,4S)-4-Hydroxy-2,3,4,5-tetrahydrodipicolinate => 2,3,4,5-Tetrahydrodipicolinate. 2,3,4,5-Tetrahydrodipicolinate + NAD+ + H2O <=> (2S,4S)-4-Hydroxy-2,3,4,5-tetrahydrodipicolinate + NADH + H+ (R04198, EC 1.17.1.8). Catalysed by 4-hydroxy-tetrahydrodipicolinate reductase: dapB (DXT68_06990).
- (2S,4S)-4-Hydroxy-2,3,4,5-tetrahydrodipicolinate => 2,3,4,5-Tetrahydrodipicolinate. 2,3,4,5-Tetrahydrodipicolinate + NADP+ + H2O <=> (2S,4S)-4-Hydroxy-2,3,4,5-tetrahydrodipicolinate + NADPH + H+ (R04199, EC 1.17.1.8). Catalysed by 4-hydroxy-tetrahydrodipicolinate reductase: dapB.

[Other genes on the map]
- DXT68_12715: aspartate-semialdehyde dehydrogenase [K00133; EC 1.2.1.11]

Name of this pathway: Monobactam biosynthesis - Microbacterium foliorum
KEGG pathway mfol00261
Class: Metabolism > Biosynthesis of other secondary metabolites
